D-ribose degradation in Rhodoferax lacus

Class: Carbohydrate metabolism. Proteins placed by automatic annotation (unreviewed entries).

Sub-pathway: D-ribose 5-phosphate from beta-D-ribopyranose
Step 2 of 2: ribokinase (EC 2.7.1.15). Genes: rbsK (DIC66_01375, A0A3E1RGS7)
  D-ribose + ATP = D-ribose 5-phosphate + ADP + H(+) [RHEA:13697]
